Organism: Actinidia rufa. Proteins placed by automatic annotation (unreviewed entries).

Member: phosphoribulokinase (EC 2.7.1.19). Genes: Acr_20g0005310 (A0A7J0GD48), Acr_25g0007650 (A0A7J0GZY2), Acr_25g0010200 (A0A7J0H0X5)
  D-ribulose 5-phosphate + ATP = D-ribulose 1,5-bisphosphate + ADP + H(+) [RHEA:19365]

Pathway: Calvin cycle (carbohydrate biosynthesis) in Actinidia rufa.
